Urea degradation in Verticillium dahliae VdLs.17

Class: Nitrogen metabolism. Proteins placed by automatic annotation (unreviewed entries).

Sub-pathway: CO(2) and NH(3) from urea (urease route)
Step 1 of 1: urease (EC 3.5.1.5). Genes: VDAG_00927 (G2WT04)
  urea + 2 H2O + H(+) = hydrogencarbonate + 2 NH4(+) [RHEA:20557]
